Isopentenyl diphosphate biosynthesis via mevalonate pathway in Spizaetus tyrannus

Class: Isoprenoid biosynthesis. Proteins placed by automatic annotation (unreviewed entries).

Sub-pathway: isopentenyl diphosphate from (R)-mevalonate
Step 1 of 3: mevalonate kinase (EC 2.7.1.36). Genes: Mvk (SPITYR_R01761, A0A7L0BQC1)
  (R)-mevalonate + ATP = (R)-5-phosphomevalonate + ADP + H(+) [RHEA:17065]

Not placed at a step:
Other members. Genes: Pmvk (SPITYR_R14100, A0A7L0CAE5)
